Pathway: RNA degradation - Sphingosinicella microcystinivorans
KEGG pathway smic03018
Organism: Sphingosinicella microcystinivorans (Prokaryotes > Bacteria > Alphaproteobacteria > Sphingosinicella)
The steps and any description are KEGG's general ones. This genome's genes are matched to them by orthology.
Class: Genetic Information Processing > Folding, sorting and degradation

The correct processing, quality control and turnover of cellular RNA molecules are critical to many aspects in the expression of genetic information. In eukaryotes, two major pathways of mRNA decay exist and both pathways are initiated by poly(A) shortening of the mRNA. In the 5' to 3' pathway, this is followed by decapping which then permits the 5' to 3' exonucleolytic degradation of transcripts. In the 3' to 5' pathway, the exosome, a large multisubunit complex, plays a key role. The exosome exists in archaeal cells, too. In bacteria, endoribonuclease E, a key enzyme involved in RNA decay and processing, organizes a protein complex called degradosome. RNase E or R interacts with the phosphate-dependent exoribonuclease polynucleotide phosphorylase, DEAD-box helicases, and additional factors in the RNA-degrading complex.

Genes
rppH (SmB9_19430): RNA pyrophosphohydrolase [K08311; EC 3.6.1.-]
SmB9_23630: hypothetical protein [K08300; EC 3.1.26.12]
eno (SmB9_26270): enolase [K01689; EC 4.2.1.11]
pnp (SmB9_14170): polyribonucleotide nucleotidyltransferase [K00962; EC 2.7.7.8]
SmB9_02470: hypothetical protein [K11927; EC 5.6.2.7]
rnr (SmB9_19280): ribonuclease R [K12573; EC 3.1.13.1]
SmB9_11660: DEAD/DEAH box helicase [K05592; EC 5.6.2.7]
recQ (SmB9_09070): ATP-dependent DNA helicase RecQ [K03654; EC 5.6.2.4]
rho (SmB9_07890): transcription termination factor Rho [K03628]
SmB9_25540: MBL fold hydrolase [K12574; EC 3.1.-.-]
dnaK (SmB9_15450): chaperone protein DnaK [K04043]
groL1 (SmB9_22390): 60 kDa chaperonin 1 [K04077; EC 5.6.1.7]
hfq (SmB9_26460): RNA-binding protein Hfq [K03666]
ppk (SmB9_30840): polyphosphate kinase [K00937; EC 2.7.4.1]
SmB9_23220: poly(A) polymerase [K00970; EC 2.7.7.19]
